Organism: Bacillus anthracis. Proteins placed by automatic annotation (unreviewed entries).

Member: coproporphyrinogen III oxidase (coproporphyrin-forming) (EC 1.3.3.15). Genes: hemY1 (GBAA_1072, D1MPY6), hemY2 (BA_2418, A0A6H3A9C4), hemY1 (BA_1072, A0A6L7HPU9), hemY2 (GBAA_2418, A0A6L8PMP2)
  coproporphyrinogen III + 3 O2 = coproporphyrin III + 3 H2O2 [RHEA:43436]

Pathway: protoheme biosynthesis (porphyrin-containing compound metabolism) in Bacillus anthracis.
